L-leucine biosynthesis in Corallococcus exiguus

Class: Amino-acid biosynthesis. Proteins placed by automatic annotation (unreviewed entries).

Sub-pathway: L-leucine from 3-methyl-2-oxobutanoate
Step 4 of 4: branched-chain-amino-acid transaminase (EC 2.6.1.42). Genes: ilvE (GTZ93_37460, A0A7X4YHI0)
  L-isoleucine + 2-oxoglutarate = (S)-3-methyl-2-oxopentanoate + L-glutamate [RHEA:24801]
  L-leucine + 2-oxoglutarate = 4-methyl-2-oxopentanoate + L-glutamate [RHEA:18321]
  L-valine + 2-oxoglutarate = 3-methyl-2-oxobutanoate + L-glutamate [RHEA:24813]
